IMP biosynthesis via de novo pathway in Notechis scutatus

Class: Purine metabolism. Proteins placed by automatic annotation (unreviewed entries).

Sub-pathway: 5-amino-1-(5-phospho-D-ribosyl)imidazole-4-carboxamide from 5-amino-1-(5-phospho-D-ribosyl)imidazole-4-carboxylate
Step 2 of 2: adenylosuccinate lyase (EC 4.3.2.2). Genes: ADSL (A0A6J1WCD6)
  N(6)-(1,2-dicarboxyethyl)-AMP = fumarate + AMP [RHEA:16853]
  (2S)-2-[5-amino-1-(5-phospho-beta-D-ribosyl)imidazole-4-carboxamido]succinate = 5-amino-1-(5-phospho-beta-D-ribosyl)imidazole-4-carboxamide + fumarate [RHEA:23920]

Sub-pathway: IMP from 5-formamido-1-(5-phospho-D-ribosyl)imidazole-4-carboxamide
Step 1 of 1: IMP cyclohydrolase (EC 3.5.4.10); phosphoribosylaminoimidazolecarboxamide formyltransferase (EC 2.1.2.3). Genes: ATIC (A0A6J1UMB1)
  IMP + H2O = 5-formamido-1-(5-phospho-D-ribosyl)imidazole-4-carboxamide [RHEA:18445]
  (6R)-10-formyltetrahydrofolate + 5-amino-1-(5-phospho-beta-D-ribosyl)imidazole-4-carboxamide = 5-formamido-1-(5-phospho-D-ribosyl)imidazole-4-carboxamide + (6S)-5,6,7,8-tetrahydrofolate [RHEA:22192]
  10-formyldihydrofolate + 5-amino-1-(5-phospho-beta-D-ribosyl)imidazole-4-carboxamide = 5-formamido-1-(5-phospho-D-ribosyl)imidazole-4-carboxamide + 7,8-dihydrofolate [RHEA:59144]

Sub-pathway: N(1)-(5-phospho-D-ribosyl)glycinamide from 5-phospho-alpha-D-ribose 1-diphosphate
Step 1 of 2: amidophosphoribosyltransferase (EC 2.4.2.14). Genes: PPAT (A0A6J1UN43)
  5-phospho-beta-D-ribosylamine + L-glutamate + diphosphate = 5-phospho-alpha-D-ribose 1-diphosphate + L-glutamine + H2O [RHEA:14905]

Not placed at a step:
Other members. Genes: LOC113409759 (A0A6J1TMC7), LOC113409883 (A0A6J1TU16), LOC113417948 (A0A6J1UPQ8), PFAS (A0A6J1V8W6)
